# 15 > 4 > 3 > 3

Organism: Solanum tuberosum
Source: MapMan bin assignment (Mercator4 v7, UniTato)

Genes assigned to this bin (1):
- Soltu.DM.07G016670

Identifier: 15.4.3.3
Parent bin: RNA processing > mRNA modification > Cleavage and Polyadenylation Specificity Factor (CPSF) complex
